EMBL GEMs Chlamydophila caviae GPIC: Citric Acid Cycle
Organism: Chlamydophila caviae GPIC
5 reactions and 8 genes.
The model file names no subsystems; reactions are grouped by the subsystem or pathway that their identifiers have in BiGG, VMH, KEGG or MetaCyc, so a group may be only a fragment of its pathway.

1. Fumarase, EC 4.2.1.2
   Fumarate + H2O <-> L-Malate  (cytosol)
   Genes: WP_011006703.1

2. Malate dehydrogenase, EC 1.1.1.37
   L-Malate + NAD+ <-> H+ + NADH + Oxaloacetate  (cytosol)
   Genes: WP_041462226.1

3. 2 oxoglutarate decarboxylase, EC 4.1.1.71
   2-Oxoglutarate + H+ -> CO2 + Succinic semialdehyde  (cytosol)
   Genes: WP_011006382.1

4. Succinate dehydrogenase, EC 1.3.5.1
   FADH2 + Fumarate -> FAD + Succinate  (cytosol)
   Genes: WP_011006919.1 and WP_011006920.1 and WP_011006921.1

5. Succinyl-CoA synthetase (ADP-forming), EC 6.2.1.5
   ATP + CoA + Succinate <-> ADP + Phosphate + Succinyl-CoA  (cytosol)
   Genes: WP_011006738.1 and WP_011006739.1

Genes: WP_011006703.1, WP_041462226.1, WP_011006382.1, WP_011006919.1, WP_011006920.1, WP_011006921.1, WP_011006738.1, WP_011006739.1